# Pathways in cancer - Propithecus coquereli (Coquerel's sifaka) (part 2 of 2)
KEGG pathway pcoq05200
Organism: Propithecus coquereli (Coquerel's sifaka) (Eukaryotes > Animals > Mammals > Primates)
Projected from a reference pathway through KEGG orthologs, so not all of it need apply to this organism.

Genes
- CTBP1 (105825789): C-terminal-binding protein 1 isoform X1 [K04496; EC 1.1.1.428]
- EP300 (105805288): histone acetyltransferase p300 [K04498; EC 2.3.1.48]
- CREBBP (105813122): CREB-binding protein isoform X1 [K04498; EC 2.3.1.48]
- SMAD2 (105808878): mothers against decapentaplegic homolog 2 [K04500]
- SMAD4 (105816381): mothers against decapentaplegic homolog 4 [K04501]
- CCND1 (105827423): G1/S-specific cyclin-D1 isoform X1 [K04503]
- PPARD (105812246): peroxisome proliferator-activated receptor delta [K04504]
- RHOA (105819379): transforming protein RhoA [K04513]
- ROCK1 (105816606): rho-associated protein kinase 1 [K04514; EC 2.7.11.39]
- CAMK2B (105812493): calcium/calmodulin-dependent protein kinase type II subunit beta isoform X1 [K04515; EC 2.7.11.17]
- CAMK2D (105818927): calcium/calmodulin-dependent protein kinase type II subunit delta [K04515; EC 2.7.11.17]
- CAMK2A (105821522): calcium/calmodulin-dependent protein kinase type II subunit alpha [K04515; EC 2.7.11.17]
- CAMK2G (105825452): calcium/calmodulin-dependent protein kinase type II subunit gamma [K04515; EC 2.7.11.17]
- GNB1 (105820912): guanine nucleotide-binding protein G(I)/G(S)/G(T) subunit beta-1 [K04536]
- GNB2 (105806018): guanine nucleotide-binding protein G(I)/G(S)/G(T) subunit beta-2 [K04537]
- GNB4 (105806301): guanine nucleotide-binding protein subunit beta-4 [K04538]
- GNB5 (105821386): guanine nucleotide-binding protein subunit beta-5 [K04539]
- GNG3 (105827172): guanine nucleotide-binding protein G(I)/G(S)/G(O) subunit gamma-3 [K04540]
- GNG4 (105823098): guanine nucleotide-binding protein G(I)/G(S)/G(O) subunit gamma-4 [K04541]
- GNG5 (105819816): guanine nucleotide-binding protein G(I)/G(S)/G(O) subunit gamma-5 [K04542]
- 105812945: guanine nucleotide-binding protein G(I)/G(S)/G(O) subunit gamma-11 [K04546]
- BCL2L1 (105804942): bcl-2-like protein 1 [K04570]
- 105814728: bcl-2-like protein 1 isoform X1 [K04570]
- GNAI3 (105813715): guanine nucleotide-binding protein G(k) subunit alpha [K04630]
- GNAI1 (105815218): guanine nucleotide-binding protein G(i) subunit alpha-1 isoform X1 [K04630]
- GNAI2 (105821123): guanine nucleotide-binding protein G(i) subunit alpha-2 isoform X1 [K04630]
- 105820083: neuroendocrine secretory protein 55-like [K04632]
- GNAS (105820084): guanine nucleotide-binding protein G(s) subunit alpha isoforms XLas isoform X1 [K04632]
- GNAQ (105815495): guanine nucleotide-binding protein G(q) subunit alpha [K04634]
- GNA11 (105811873): guanine nucleotide-binding protein subunit alpha-11 [K04635]
- GNA13 (105824802): guanine nucleotide-binding protein subunit alpha-13 [K04639]
- BMP4 (105825859): bone morphogenetic protein 4 [K04662]
- TGFBR1 (105805373): TGF-beta receptor type-1 [K04674; EC 2.7.11.30]
- SP1 (105818043): transcription factor Sp1 isoform X1 [K04684]
- CDKN2B (105826999): cyclin-dependent kinase 4 inhibitor B [K04685]
- IFNG (105808396): interferon gamma [K04687]
- RPS6KB1 (105813657): ribosomal protein S6 kinase beta-1 [K04688; EC 2.7.11.1]
- RPS6KB2 (105827360): ribosomal protein S6 kinase beta-2 [K04688; EC 2.7.11.1]
- STAT3 (105820249): signal transducer and activator of transcription 3 isoform X1 [K04692]
- PIM1 (105812240): serine/threonine-protein kinase pim-1 [K04702; EC 2.7.11.1]
- CBL (105819255): E3 ubiquitin-protein ligase CBL [K04707; EC 2.3.2.27]
- XIAP (105826835): E3 ubiquitin-protein ligase XIAP [K04725; EC 2.3.2.27]
- BID (105815816): BH3-interacting domain death agonist [K04726]
- NFKBIA (105821530): NF-kappa-B inhibitor alpha [K04734]
- RELA (105827383): transcription factor p65 isoform X1 [K04735]
- IL3RA (105820355): interleukin-3 receptor subunit alpha isoform X1 [K04737]
- CSF2RB (105805213): cytokine receptor common subunit beta [K04738]
- IL6R (105821988): interleukin-6 receptor subunit alpha isoform X1 [K05055]
- IL6ST (105819129): interleukin-6 receptor subunit beta isoform X1 [K05060]
- CSF3R (105808649): granulocyte colony-stimulating factor receptor isoform X1 [K05061]
- IL12RB1 (105818120): interleukin-12 receptor subunit beta-1 [K05063]
- IL12RB2 (105817919): interleukin-12 receptor subunit beta-2 [K05064]
- IL23R (105817918): interleukin-23 receptor [K05065]
- CSF2RA (105819031): LOW QUALITY PROTEIN: granulocyte-macrophage colony-stimulating factor receptor subunit alpha [K05066]
- IL5RA (105822296): interleukin-5 receptor subunit alpha [K05067]
- IL2RA (105826916): interleukin-2 receptor subunit alpha [K05068]
- IL2RB (105805206): interleukin-2 receptor subunit beta isoform X1 [K05069]
- IL2RG (105809985): cytokine receptor common subunit gamma [K05070]
- IL4R (105810941): interleukin-4 receptor subunit alpha isoform X1 [K05071]
- IL7R (105814655): interleukin-7 receptor subunit alpha [K05072]
- IL15RA (105826899): interleukin-15 receptor subunit alpha [K05074]
- IL13RA1 (105817759): interleukin-13 receptor subunit alpha-1 [K05076]
- EPOR (105807826): erythropoietin receptor [K05079]
- ERBB2 (105824348): receptor tyrosine-protein kinase erbB-2 [K05083; EC 2.7.10.1]
- IGF1R (105809892): insulin-like growth factor 1 receptor [K05087; EC 2.7.10.1]
- PDGFRB (105821582): platelet-derived growth factor receptor beta [K05089; EC 2.7.10.1]
- CSF1R (105821583): macrophage colony-stimulating factor 1 receptor [K05090; EC 2.7.10.1]
- KIT (105807681): mast/stem cell growth factor receptor Kit isoform X1 [K05091; EC 2.7.10.1]
- FLT3 (105814785): receptor-type tyrosine-protein kinase FLT3 [K05092; EC 2.7.10.1]
- FGFR2 (105808669): fibroblast growth factor receptor 2 [K05093; EC 2.7.10.1]
- FGFR3 (105826215): fibroblast growth factor receptor 3 isoform X1 [K05094; EC 2.7.10.1]
- FGFR4 (105823513): fibroblast growth factor receptor 4 [K05095; EC 2.7.10.1]
- FLT4 (105823644): vascular endothelial growth factor receptor 3 [K05097; EC 2.7.10.1]
- MET (105817148): hepatocyte growth factor receptor isoform X1 [K05099; EC 2.7.10.1]
- ALK (105816892): ALK tyrosine kinase receptor [K05119; EC 2.7.10.1]
- RET (105818035): proto-oncogene tyrosine-protein kinase receptor Ret [K05126; EC 2.7.10.1]
- IFNAR1 (105820771): interferon alpha/beta receptor 1 [K05130]
- IFNAR2 (105820833): interferon alpha/beta receptor 2 isoform X1 [K05131]
- IFNGR1 (105827142): interferon gamma receptor 1 [K05132]
- IFNGR2 (105820775): interferon gamma receptor 2 [K05133]
- IL6 (105822445): interleukin-6 [K05405]
- IL12A (105809128): interleukin-12 subunit alpha [K05406]
- 105827001: interferon alpha [K05414]
- IL12B (105810764): interleukin-12 subunit beta [K05425]
- IL23A (105817087): interleukin-23 subunit alpha [K05426]
- IL5 (105821008): interleukin-5 [K05428]
- IL2 (105815260): interleukin-2 [K05429]
- IL4 (105816021): interleukin-4 isoform X1 [K05430]
- IL7 (105825332): interleukin-7 isoform X1 [K05431]
- IL13 (105816022): interleukin-13 [K05435]
- EPO (105805971): erythropoietin isoform X1 [K05437]
- VEGFA (105807498): vascular endothelial growth factor A [K05448]
- VEGFD (105805749): vascular endothelial growth factor D [K05449]
- VEGFC (105816267): vascular endothelial growth factor C [K05449]
- FLT3LG (105809290): fms-related tyrosine kinase 3 ligand [K05454]
- IGF1 (105815122): insulin-like growth factor I [K05459]
- HGF (105811016): hepatocyte growth factor [K05460]
- KITLG (105815960): kit ligand isoform X1 [K05461]
- LAMC1 (105806763): laminin subunit gamma-1 [K05635]
- LAMB1 (105815196): laminin subunit beta-1 [K05636]
- LAMA1 (105816588): laminin subunit alpha-1 [K05637]
- LAMA2 (105823559): laminin subunit alpha-2 [K05637]
- NFE2L2 (105815577): nuclear factor erythroid 2-related factor 2 isoform X1 [K05638]
- CDH1 (105823410): cadherin-1 [K05689]
- CTNNA1 (105812013): catenin alpha-1 [K05691]
- CTNNA2 (105813690): catenin alpha-2 isoform X1 [K05691]
- CTNNA3 (105821794): catenin alpha-3 [K05691]
- FN1 (105816133): fibronectin [K05717]
- ITGB1 (105808525): integrin beta-1 [K05719]
- PTK2 (105813423): focal adhesion kinase 1 [K05725; EC 2.7.10.2]
- PLCB1 (105806167): LOW QUALITY PROTEIN: 1-phosphatidylinositol 4,5-bisphosphate phosphodiesterase beta-1 [K05858; EC 3.1.4.11]
- PLCB4 (105806182): 1-phosphatidylinositol 4,5-bisphosphate phosphodiesterase beta-4 isoform X1 [K05858; EC 3.1.4.11]
- PLCB2 (105814456): 1-phosphatidylinositol 4,5-bisphosphate phosphodiesterase beta-2 [K05858; EC 3.1.4.11]
- PLCB3 (105827297): 1-phosphatidylinositol 4,5-bisphosphate phosphodiesterase beta-3 isoform X1 [K05858; EC 3.1.4.11]
- PLCG2 (105813491): 1-phosphatidylinositol 4,5-bisphosphate phosphodiesterase gamma-2 [K05859; EC 3.1.4.11]
- DLL4 (105814277): delta [K06051]
- DLL3 (105820589): delta [K06051]
- DLL1 (105822342): delta [K06051]
- JAG1 (105820660): protein jagged-1 [K06052]
- HES1 (105808411): transcription factor HES-1 [K06054]
- HDAC1 (105808587): histone deacetylase 1 [K06067; EC 3.5.1.98]
- HDAC2 (105811004): LOW QUALITY PROTEIN: histone deacetylase 2 [K06067; EC 3.5.1.98]
- PTCH1 (105806844): protein patched homolog 1 [K06225]
- SMO (105826774): smoothened homolog [K06226]
- SUFU (105824358): suppressor of fused homolog [K06229]
- GLI3 (105818502): transcriptional activator GLI3 isoform X1 [K06230]
- HHIP (105808987): hedgehog-interacting protein [K06231]
- COL4A1 (105805127): collagen alpha-1(IV) chain [K06237]
- COL4A2 (105805131): collagen alpha-2(IV) chain [K06237]
- COL4A3 (105808741): collagen alpha-3(IV) chain [K06237]
- COL4A4 (105808765): collagen alpha-4(IV) chain [K06237]
- COL4A5 (105810615): collagen alpha-5(IV) chain [K06237]
- COL4A6 (105810725): collagen alpha-6(IV) chain [K06237]
- LAMA5 (105818542): laminin subunit alpha-5 [K06240]
- LAMA3 (105825024): laminin subunit alpha-3 isoform X1 [K06240]
- LAMA4 (105811010): laminin subunit alpha-4 isoform X1 [K06241]
- LAMB2 (105827311): laminin subunit beta-2 [K06243]
- LAMB3 (105805467): laminin subunit beta-3 [K06244]
- LAMB4 (105815168): laminin subunit beta-4 [K06245]
- LAMC2 (105806762): laminin subunit gamma-2 [K06246]
- LAMC3 (105806551): laminin subunit gamma-3 [K06247]
- ITGA2B (105822120): integrin alpha-IIb [K06476]
- ITGA2 (105819095): integrin alpha-2 [K06481]
- ITGA3 (105824609): integrin alpha-3 isoform X1 [K06482]
- ITGA6 (105815600): integrin alpha-6 isoform X1 [K06485]
- ITGAV (105825770): integrin alpha-V isoform X1 [K06487]
- RB1 (105813707): retinoblastoma-associated protein [K06618]
- ABL1 (105806618): tyrosine-protein kinase ABL1 isoform X1 [K06619; EC 2.7.10.2]
- E2F3 (105805737): transcription factor E2F3 isoform X1 [K06620]
- CDKN2A (105827003): cyclin-dependent kinase inhibitor 2A [K06621]
- CDKN1B (105819524): cyclin-dependent kinase inhibitor 1B [K06624]
- CDKN1A (105812249): cyclin-dependent kinase inhibitor 1 [K06625]
- CCNE2 (105809789): G1/S-specific cyclin-E2 [K06626]
- CCNE1 (105812544): G1/S-specific cyclin-E1 [K06626]
- CCNA1 (105810131): cyclin-A1 [K06627]
- CCNA2 (105815267): cyclin-A2 [K06627]
- 105812777: E3 ubiquitin-protein ligase Mdm2 [K06643; EC 2.3.2.27]
- DCC (105816341): netrin receptor DCC [K06765]
- FOXO1 (105809929): forkhead box protein O1 [K07201]
- MTOR (105824883): serine/threonine-protein kinase mTOR [K07203; EC 2.7.11.1]
- IKBKB (105819687): inhibitor of nuclear factor kappa-B kinase subunit beta isoform X1 [K07209; EC 2.7.11.10]
- IKBKG (105824538): NF-kappa-B essential modulator isoform X1 [K07210]
- SLC2A1 (105812310): solute carrier family 2, facilitated glucose transporter member 1 [K07299]
- ARHGEF12 (105810828): LOW QUALITY PROTEIN: rho guanine nucleotide exchange factor 12 [K07532]
- GNB3 (105805044): guanine nucleotide-binding protein G(I)/G(S)/G(T) subunit beta-3 isoform X1 [K07825]
- GNG2 (105825893): guanine nucleotide-binding protein G(I)/G(S)/G(O) subunit gamma-2 [K07826]
- KRAS (105807545): GTPase KRas [K07827]
- NRAS (105810591): GTPase NRas [K07828]
- RALA (105818508): ras-related protein Ral-A [K07834]
- RALB (105810655): ras-related protein Ral-B [K07835]
- RAC2 (105805204): ras-related C3 botulinum toxin substrate 2 [K07860]
- RAC3 (105820016): ras-related C3 botulinum toxin substrate 3 [K07861]
- RASSF5 (105805866): ras association domain-containing protein 5 isoform X1 [K08015]
- ADCY1 (105812499): adenylate cyclase type 1 [K08041; EC 4.6.1.1]
- ADCY2 (105821322): adenylate cyclase type 2 [K08042; EC 4.6.1.1]
- ADCY3 (105816960): adenylate cyclase type 3 [K08043; EC 4.6.1.1]
- ADCY4 (105812764): adenylate cyclase type 4 [K08044; EC 4.6.1.1]
- ADCY5 (105808688): adenylate cyclase type 5 [K08045; EC 4.6.1.1]
- ADCY6 (105818188): adenylate cyclase type 6 [K08046; EC 4.6.1.1]
- ADCY7 (105808848): adenylate cyclase type 7 [K08047; EC 4.6.1.1]
- ADCY8 (105813348): adenylate cyclase type 8 isoform X1 [K08048; EC 4.6.1.1]
- ADCY9 (105813177): adenylate cyclase type 9 isoform X1 [K08049; EC 4.6.1.1]
- HIF1A (105819837): hypoxia-inducible factor 1-alpha isoform X1 [K08268]
- RUNX1 (105824396): runt-related transcription factor 1 [K08367]
- LPAR5 (105805090): lysophosphatidic acid receptor 5 [K08390]
- RXRA (105826705): retinoic acid receptor RXR-alpha [K08524]
- RXRB (105821673): retinoic acid receptor RXR-beta isoform X1 [K08525]
- RXRG (105806416): retinoic acid receptor RXR-gamma isoform X1 [K08526]
- RARA (105824217): retinoic acid receptor alpha isoform X1 [K08527]
- RARB (105810545): retinoic acid receptor beta isoform X1 [K08528]
- PPARG (105819019): peroxisome proliferator-activated receptor gamma [K08530]
- ESR1 (105812377): estrogen receptor isoform X1 [K08550]
- ESR2 (105819730): estrogen receptor beta [K08551]
- AR (105809996): androgen receptor [K08557]
- BIRC5 (105824013): baculoviral IAP repeat-containing protein 5 [K08731]
- RALGDS (105806629): ral guanine nucleotide dissociation stimulator isoform X1 [K08732]
- APPL1 (105807446): DCC-interacting protein 13-alpha [K08733]
- MLH1 (105827226): DNA mismatch repair protein MLH1 [K08734]
- MSH2 (105805889): DNA mismatch repair protein MSH2 [K08735]
- MSH3 (105826621): DNA mismatch repair protein MSH3 [K08736]
- MSH6 (105805897): DNA mismatch repair protein MSH6 [K08737]
- 105807375: cytochrome c [K08738]
- 105810555: cytochrome c [K08738]
- 105812509: cytochrome c [K08738]
- 105815609: cytochrome c [K08738]
- RALBP1 (105813625): ralA-binding protein 1 isoform X1 [K08773]
- TGFA (105812073): protransforming growth factor alpha [K08774]
- BRCA2 (105808475): breast cancer type 2 susceptibility protein [K08775]
- DAPK2 (105810994): death-associated protein kinase 2 isoform X1 [K08803; EC 2.7.11.1]
- DAPK3 (105811938): death-associated protein kinase 3 [K08803; EC 2.7.11.1]
- DAPK1 (105822406): death-associated protein kinase 1 [K08803; EC 2.7.11.1]
- PIM2 (105816828): serine/threonine-protein kinase pim-2 [K08806; EC 2.7.11.1]
- ARAF (105816815): serine/threonine-protein kinase A-Raf [K08845; EC 2.7.11.1]
- BCR (105823741): breakpoint cluster region protein [K08878; EC 2.7.11.1]
- CEBPA (105812560): CCAAT/enhancer-binding protein alpha [K09055]
- HEYL (105812357): hairy/enhancer-of-split related with YRPW motif-like protein [K09091]
- HEY2 (105823572): hairy/enhancer-of-split related with YRPW motif protein 2 [K09091]
- HEY1 (105825423): hairy/enhancer-of-split related with YRPW motif protein 1 isoform X1 [K09091]
- EPAS1 (105817984): endothelial PAS domain-containing protein 1 [K09095]
- ARNT (105821763): aryl hydrocarbon receptor nuclear translocator [K09097]
- NCOA1 (105816865): nuclear receptor coactivator 1 [K09101; EC 2.3.1.48]
- CCDC6 (105821015): coiled-coil domain-containing protein 6 [K09288]
- NCOA4 (105821647): nuclear receptor coactivator 4 [K09289]
- TPM3 (105821796): tropomyosin alpha-3 chain isoform X1 [K09290]
- TPR (105813192): nucleoprotein TPR [K09291]
- TFG (105817220): protein TFG [K09292]
- PAX8 (105820328): paired box protein Pax-8 isoform X1 [K09293]
- NKX3-1 (105825248): homeobox protein Nkx-3.1 isoform X1 [K09348]
- E2F2 (105815699): transcription factor E2F2 [K09389]
- SPI1 (105811046): transcription factor PU.1 isoform X1 [K09438]
- MITF (105819508): microphthalmia-associated transcription factor isoform X1 [K09455]
- HSP90B1 (105815124): endoplasmin [K09487]
- EGLN3 (105813248): egl nine homolog 3 [K09592; EC 1.14.11.29]
- EGLN2 (105820545): egl nine homolog 2 [K09592; EC 1.14.11.29]
- EGLN1 (105823205): egl nine homolog 1 [K09592; EC 1.14.11.29]
- AGT (105823200): angiotensinogen [K09821]
- TRAF4 (105813515): TNF receptor-associated factor 4 [K09848]
- TRAF5 (105805435): TNF receptor-associated factor 5 [K09849]
- RASSF1 (105805709): ras association domain-containing protein 1 isoform X1 [K09850]
- CXCL8 (105822820): interleukin-8 [K10030]
- CXCL12 (105818048): stromal cell-derived factor 1 isoform X1 [K10031]
- RUNX1T1 (105809783): protein CBFA2T1 isoform X1 [K10053]
- PML (105807294): protein PML isoform X1 [K10054; EC 2.3.2.-]
- ZBTB16 (105822267): zinc finger and BTB domain-containing protein 16 [K10055]
- JUP (105820262): junction plakoglobin [K10056]
- PMAIP1 (105816366): phorbol-12-myristate-13-acetate-induced protein 1 [K10131]
- BBC3 (105817577): bcl-2-binding component 3 [K10132]
- DDB2 (105811078): DNA damage-binding protein 2 [K10140]
- CCND2 (105822622): G1/S-specific cyclin-D2 [K10151]
- CCND3 (105807480): G1/S-specific cyclin-D3 isoform X1 [K10152]
- KEAP1 (105807821): kelch-like ECH-associated protein 1 [K10456]
- ZBTB17 (105824950): LOW QUALITY PROTEIN: zinc finger and BTB domain-containing protein 17 [K10500]
- PTCH2 (105814052): protein patched homolog 2 isoform X1 [K11101]
- TERT (105825821): telomerase reverse transcriptase isoform X1 [K11126; EC 2.7.7.49]
- JAK1 (105806352): tyrosine-protein kinase JAK1 [K11217; EC 2.7.10.2]
- JAK3 (105818130): tyrosine-protein kinase JAK3 isoform X1 [K11218; EC 2.7.10.2]
- STAT1 (105813290): signal transducer and activator of transcription 1-alpha/beta [K11220]
- STAT2 (105817095): signal transducer and activator of transcription 2 [K11221]
- STAT4 (105813277): signal transducer and activator of transcription 4 [K11222]
- 105820251: signal transducer and activator of transcription 5A [K11223]
- 105820211: signal transducer and activator of transcription 5A-like [K11224]
- STAT6 (105816496): signal transducer and activator of transcription 6 [K11225]
- NCOA3 (105825813): nuclear receptor coactivator 3 [K11256; EC 2.3.1.48]
- PTGS2 (105813187): prostaglandin G/H synthase 2 [K11987; EC 1.14.99.1]
- SHH (105818206): sonic hedgehog protein [K11988]
- ARHGEF1 (105817609): rho guanine nucleotide exchange factor 1 isoform X1 [K12330]
- ARHGEF11 (105821992): rho guanine nucleotide exchange factor 11 isoform X1 [K12331]
- RASGRP2 (105827379): RAS guanyl-releasing protein 2 [K12361]
- RASGRP3 (105816884): ras guanyl-releasing protein 3 [K12362]
- RASGRP4 (105820520): RAS guanyl-releasing protein 4 [K12363]
- NOS2 (105813504): nitric oxide synthase, inducible [K13241; EC 1.14.13.39]
- TGFB1 (105820566): transforming growth factor beta-1 isoform X1 [K13375]
- TGFB2 (105826908): transforming growth factor beta-2 isoform X1 [K13376]
- TGFB3 (105819930): transforming growth factor beta-3 isoform X1 [K13377]
- IGF2 (105816530): insulin-like growth factor II isoform X1 [K13769]
- BAK1 (105821684): bcl-2 homologous antagonist/killer isoform X1 [K14021]
- EML4 (105817991): echinoderm microtubule-associated protein-like 4 [K15420]
- ARNT2 (105823018): aryl hydrocarbon receptor nuclear translocator 2 [K15589]
- BIRC2 (105822276): baculoviral IAP repeat-containing protein 2 [K16060]
- BIRC3 (105822279): baculoviral IAP repeat-containing protein 3 [K16060]
- BIRC7 (105818565): baculoviral IAP repeat-containing protein 7 isoform X1 [K16061]
- BCL2L11 (105808300): bcl-2-like protein 11 isoform X1 [K16341]
- EDN1 (105817473): endothelin-1 [K16366]
- GLI1 (105816297): zinc finger protein GLI1 isoform X1 [K16797]
- GLI2 (105810638): LOW QUALITY PROTEIN: zinc finger protein GLI2 [K16798]
- VEGFB (105827300): vascular endothelial growth factor B [K16858]
- PGF (105819783): placenta growth factor isoform X1 [K16859]
- PDGFB (105805188): platelet-derived growth factor subunit B [K17386]
- ROCK2 (105814034): rho-associated protein kinase 2 [K17388; EC 2.7.11.39]
- E2F1 (105804948): transcription factor E2F1 [K17454]
- FGF1 (105811549): fibroblast growth factor 1 [K18496]
- FGF2 (105815256): fibroblast growth factor 2 [K18497]
- KIF7 (105809842): kinesin-like protein KIF7 [K18806]
- PLEKHG5 (105825006): pleckstrin homology domain-containing family G member 5 [K19464]
- PRKCB (105810946): protein kinase C beta type isoform X1 [K19662; EC 2.7.11.13]
- PRKCG (105809569): protein kinase C gamma type [K19663; EC 2.7.11.13]
- NOTCH2 (105809624): Notch 2 [K20994]
- NOTCH3 (105825078): Notch 3 [K20995]
- NOTCH4 (105817848): Notch 4 [K20996]
- BMP2 (105806184): bone morphogenetic protein 2 [K21283]
- JAG2 (105827028): jagged-2 [K21635]
- TXNRD1 (105815117): LOW QUALITY PROTEIN: thioredoxin reductase 1, cytoplasmic [K22182; EC 1.8.1.9]
- TXNRD2 (105818857): thioredoxin reductase 2, mitochondrial isoform X1 [K22182; EC 1.8.1.9]
- 105822098: thioredoxin reductase 3-like [K22182; EC 1.8.1.9]
- FGF23 (105822617): fibroblast growth factor 23 [K22428]
- FGF21 (105809321): fibroblast growth factor 21 [K22429]
- FGF19 (105827330): fibroblast growth factor 19 [K22603]
- SMAD3 (105821424): mothers against decapentaplegic homolog 3 isoform X1 [K23605]
- 105826847: glutathione S-transferase P-like [K23790; EC 2.5.1.18]
- 105827398: glutathione S-transferase P [K23790; EC 2.5.1.18]
